One subsystem of 16bestgem Fragilariopsis cylindrus, a genome-scale metabolic model of Fragilariopsis cylindrus: 3 reactions and 6 genes.

reaction | equation | compartment | EC | gene rule | PMID
Trimethylaminoacetate:L-homosysteine S-methyltransferase | L-homocysteine + glycine betaine -> L-methionine + N,N-dimethylglycine | cytosol | - | FRACYDRAFT_199970 | -
B12 dependent methionine synthase | a 5-methyltetrahydrofolate + L-homocysteine -> L-methionine + a tetrahydrofolate | cytosol | - | (FRACYDRAFT_207237) or (FRACYDRAFT_228154) | -
Homocysteine S-methyltransferase | S-methyl-L-methionine + L-homocysteine -> H+ + 2 L-methionine | cytosol | - | (FRACYDRAFT_167135) or (FRACYDRAFT_199970) or (FRACYDRAFT_191220) or (FRACYDRAFT_248439) | -

Genes: FRACYDRAFT_199970, FRACYDRAFT_207237, FRACYDRAFT_228154, FRACYDRAFT_167135, FRACYDRAFT_191220, FRACYDRAFT_248439

Subsystem: L-methionine salvage from L-homocysteine